Fatty acid beta-oxidation in Paraburkholderia phenazinium

Class: Lipid metabolism. Proteins placed by automatic annotation (unreviewed entries).

Member: long-chain-acyl-CoA dehydrogenase (EC 1.3.8.8); medium-chain acyl-CoA dehydrogenase (EC 1.3.8.7). Genes: SAMN05444165_3868 (A0A1N6KLI6)
  a long-chain 2,3-saturated fatty acyl-CoA + oxidized [electron-transfer flavoprotein] + H(+) = a long-chain (2E)-enoyl-CoA + reduced [electron-transfer flavoprotein] [RHEA:17721]
  a medium-chain 2,3-saturated fatty acyl-CoA + oxidized [electron-transfer flavoprotein] + H(+) = a medium-chain (2E)-enoyl-CoA + reduced [electron-transfer flavoprotein] [RHEA:14477]
Member: 3-hydroxyacyl-CoA dehydrogenase (EC 1.1.1.35). Genes: SAMN05444165_4174 (A0A1N6KPI4), SAMN05444165_5878 (A0A1N6L426)
  a (3S)-3-hydroxyacyl-CoA + NAD(+) = a 3-oxoacyl-CoA + NADH + H(+) [RHEA:22432]
